XMP biosynthesis via de novo pathway in Solidesulfovibrio fructosivorans JJ]

Class: Purine metabolism. Proteins placed by automatic annotation (unreviewed entries).

Sub-pathway: XMP from IMP
Step 1 of 1: IMP dehydrogenase (EC 1.1.1.205). Genes: guaB (DesfrDRAFT_2021, E1JWM2)
  IMP + NAD(+) + H2O = XMP + NADH + H(+) [RHEA:11708]
